Organism: [Pasteurella] mairii. Proteins placed by automatic annotation (unreviewed entries).

Member: glycerol-3-phosphate dehydrogenase [NAD(P)(+)] (EC 1.1.1.94); glycerol-3-phosphate dehydrogenase (NAD(+)) (EC 1.1.1.8). Genes: gpsA (NCTC10699_01808, A0A379B6E1)
  sn-glycerol 3-phosphate + NAD(+) = dihydroxyacetone phosphate + NADH + H(+) [RHEA:11092]
  sn-glycerol 3-phosphate + NADP(+) = dihydroxyacetone phosphate + NADPH + H(+) [RHEA:11096]

Pathway: glycerophospholipid metabolism (membrane lipid metabolism) in [Pasteurella] mairii.
